Peptidyl-diphthamide biosynthesis in Quercus lobata

Class: Protein modification. Proteins placed by automatic annotation (unreviewed entries).

Member: 2-(3-amino-3-carboxypropyl)histidine synthase (EC 2.5.1.108). Genes: LOC115976522 (A0A7N2KZV6)
  L-histidyl-[translation elongation factor 2] + S-adenosyl-L-methionine = 2-[(3S)-amino-3-carboxypropyl]-L-histidyl-[translation elongation factor 2] + S-methyl-5'-thioadenosine + H(+) [RHEA:36783]
Member: diphthine methyl ester synthase (EC 2.1.1.314). Genes: LOC115974524 (A0A7N2KT45)
  2-[(3S)-amino-3-carboxypropyl]-L-histidyl-[translation elongation factor 2] + 4 S-adenosyl-L-methionine = diphthine methyl ester-[translation elongation factor 2] + 4 S-adenosyl-L-homocysteine + 3 H(+) [RHEA:42652]
Other members. Genes: LOC115962538 (A0A7N2MSL9), LOC115965935 (A0A7N2MTL2)
